FMN biosynthesis in Actinopolyspora saharensis

Class: Cofactor biosynthesis. Proteins placed by automatic annotation (unreviewed entries).

Sub-pathway: FMN from riboflavin (ATP route)
Step 1 of 1: riboflavin kinase (EC 2.7.1.26); FAD synthase (EC 2.7.7.2). Genes: SAMN04489718_1759 (A0A1H1AVS5)
  riboflavin + ATP = FMN + ADP + H(+) [RHEA:14357]
  FMN + ATP + H(+) = FAD + diphosphate [RHEA:17237]
